Vitamin digestion and absorption - Aspergillus oryzae
KEGG pathway aor04977
Organism: Aspergillus oryzae (Eukaryotes > Fungi > Ascomycetes > Eurotiomycetes)
Genes are placed on KEGG's reference pathway by orthology. The organism may not use every step.
Class: Organismal Systems > Digestive system

[Genes]
  unnamed protein product (AO090103000016): predicted protein [K14617]
  unnamed protein product (AO090026000313): multidrug resistance-associated protein/mitoxantrone resistance protein, ABC superfamily [K05665; EC 7.6.2.3]
  unnamed protein product (AO090038000162): multidrug resistance-associated protein/mitoxantrone resistance protein, ABC superfamily [K05665; EC 7.6.2.3]
  unnamed protein product (AO090701000710): multidrug resistance-associated protein/mitoxantrone resistance protein, ABC superfamily [K05665; EC 7.6.2.3]
